MapMan bin: Protein homeostasis > ubiquitin-proteasome system > ubiquitin-fold protein conjugation > SUMO conjugation (sumoylation) > SUMO E3 ligase activities
Species: Lolium perenne
Database: MapMan bin assignment (PLAZA 5.0)
Identifier: 19.2.2.2.4
Parent bin: Protein homeostasis > ubiquitin-proteasome system > ubiquitin-fold protein conjugation > SUMO conjugation (sumoylation)
Child terms with annotated genes: Protein homeostasis > ubiquitin-proteasome system > ubiquitin-fold protein conjugation > SUMO conjugation (sumoylation) > SUMO E3 ligase activities > E3 ligase (SIZ1) (4); Protein homeostasis > ubiquitin-proteasome system > ubiquitin-fold protein conjugation > SUMO conjugation (sumoylation) > SUMO E3 ligase activities > E3 ligase (HPY2/NSE2) (1)

Protein homeostasis > ubiquitin-proteasome system > ubiquitin-fold protein conjugation > SUMO conjugation (sumoylation) > SUMO E3 ligase activities > E3 ligase (SIZ1) (4):
- V3.Lp_chr3_0G25882
- V3.Lp_chr4_0G13202
- V3.Lp_chr1_0G1966
- V3.Lp_chr5_0G9274

Protein homeostasis > ubiquitin-proteasome system > ubiquitin-fold protein conjugation > SUMO conjugation (sumoylation) > SUMO E3 ligase activities > E3 ligase (HPY2/NSE2) (1):
V3.Lp_chr1_0G18140
